MapMan bin: Lipid metabolism > lipid A biosynthesis > tetra-acyl-disaccharide kinase (LpxK)
Species: Zoysia japonica ssp. nagirizaki
Database: MapMan bin assignment (PLAZA 5.0)
Identifier: 5.6.5
Parent bin: Lipid metabolism > lipid A biosynthesis

Genes assigned to this bin (1):
- Zjn_sc00160.1.g00010.1.sm.mk
